Chorismate biosynthesis in Actinacidiphila reveromycinica

Class: Metabolic intermediate biosynthesis. Proteins placed by automatic annotation (unreviewed entries).

Sub-pathway: chorismate from D-erythrose 4-phosphate and phosphoenolpyruvate
Step 1 of 7: 3-deoxy-7-phosphoheptulonate synthase (EC 2.5.1.54). Genes: RVR_7048 (A0A7U3UWZ3), RVR_2265 (A0A7U3VMN2)
  D-erythrose 4-phosphate + phosphoenolpyruvate + H2O = 7-phospho-2-dehydro-3-deoxy-D-arabino-heptonate + phosphate [RHEA:14717]
Step 2 of 7: 3-dehydroquinate synthase (EC 4.2.3.4). Genes: aroB (RVR_1107, A0A7U3UNV0)
  7-phospho-2-dehydro-3-deoxy-D-arabino-heptonate = 3-dehydroquinate + phosphate [RHEA:21968]
Step 3 of 7: 3-dehydroquinate dehydratase (EC 4.2.1.10). Genes: aroQ (RVR_1106, A0A7U3VLX9)
  3-dehydroquinate = 3-dehydroshikimate + H2O [RHEA:21096]
Step 5 of 7: shikimate kinase (EC 2.7.1.71). Genes: aroK (RVR_1109, A0A7U3WGZ9)
  shikimate + ATP = 3-phosphoshikimate + ADP + H(+) [RHEA:13121]
Step 6 of 7: 3-phosphoshikimate 1-carboxyvinyltransferase (EC 2.5.1.19). Genes: aroA (RVR_6829, A0A7U3UTE8), aroA (RVR_8139, A0A7U3UY42)
  3-phosphoshikimate + phosphoenolpyruvate = 5-O-(1-carboxyvinyl)-3-phosphoshikimate + phosphate [RHEA:21256]
Step 7 of 7: chorismate synthase (EC 4.2.3.5). Genes: aroC (RVR_1110, A0A7U3UNY0)
  5-O-(1-carboxyvinyl)-3-phosphoshikimate = chorismate + phosphate [RHEA:21020]
